Pathway: Thyroid hormone synthesis - Odocoileus virginianus (white-tailed deer)
KEGG pathway ovr04918
Organism: Odocoileus virginianus (white-tailed deer) (Eukaryotes > Animals > Mammals > Artiodactyla)
Genes are placed on KEGG's reference pathway by orthology. The organism may not use every step.
Class: Organismal Systems > Endocrine system

Interactions and regulation (reference wiring, genes placed by orthology)
* Key: -> activation, -| inhibition, => induced expression, =| repressed expression, --- binding, -+- dissociation, ..> indirect effect, -/- lost interaction, ... state change.
* TSHB/CGA -> TSHR
* TSHR -> GNAS/110145035 [GNAS]; 110145442 [GNAQ]
* 110145442 [GNAQ] -> PLCB2 group (PLCB2, PLCB1, PLCB3, PLCB4)
* PLCB2 group -> Diacylglycerol; D-myo-Inositol 1,4,5-trisphosphate
* D-myo-Inositol 1,4,5-trisphosphate -> ITPR1/ITPR2/ITPR3
* Diacylglycerol -> PRKCA/PRKCB/PRKCG
* PRKCA/PRKCB/PRKCG -> PAX8; CREB1 group (CREB1, ATF2, ATF4, CREB3L1, CREB3, CREB3L4, CREB3L3, CREB3L2, CREB5, ATF6B)
* CREB1 group => TG
* PAX8 => TG
* GNAS/110145035 [GNAS] -> ADCY1 group (ADCY1, ADCY2, ADCY3, ADCY4, ADCY5, ADCY6, ADCY7, ADCY8, ADCY9)
* ADCY1 group -> 3',5'-Cyclic AMP
* 3',5'-Cyclic AMP -> PRKACB/PRKACA
* PRKACB/PRKACA -> PAX8; CREB1 group
* ASGR1 --- TG
* DUOXA2 -> DUOX2/DUOX1
* 3-Iodo-L-tyrosine --- TG
* 3,5-Diiodo-L-tyrosine --- TG
* Triiodothyronine --- TG
* Thyroxine --- TG
* LRP2 --- TG

Genes
* GSR (110128337): glutathione reductase (NADPH) [K00383; EC 1.8.1.7]
* TPO (110141220): thyroid peroxidase [K00431; EC 1.11.1.8]
* GPX7 (110123494): glutathione peroxidase [K00432; EC 1.11.1.9]
* GPX2 (110128426): glutathione peroxidase [K00432; EC 1.11.1.9]
* GPX3 (110132047): glutathione peroxidase [K00432; EC 1.11.1.9]
* GPX5 (110135385): glutathione peroxidase [K00432; EC 1.11.1.9]
* GPX6 (110135399): glutathione peroxidase [K00432; EC 1.11.1.9]
* GPX8 (110139364): glutathione peroxidase [K00432; EC 1.11.1.9]
* GPX1 (110152256): glutathione peroxidase [K00432; EC 1.11.1.9]
* FXYD2 (110133023): sodium/potassium-transporting ATPase subunit gamma (FXYD domain-containing ion transport regulator 2) [K01538]
* ATP1A3 (110123316): sodium/potassium-transporting ATPase subunit alpha [K01539; EC 7.2.2.13]
* 110132069: sodium/potassium-transporting ATPase subunit alpha [K01539; EC 7.2.2.13]
* ATP1A2 (110132084): sodium/potassium-transporting ATPase subunit alpha [K01539; EC 7.2.2.13]
* ATP1A1 (110136545): sodium/potassium-transporting ATPase subunit alpha [K01539; EC 7.2.2.13]
* ATP1B2 (110121813): (RefSeq) sodium\/potassium-transporting ATPase subunit beta-2 [K01540]
* ATP1B1 (110125233): (RefSeq) sodium\/potassium-transporting ATPase subunit beta-1 [K01540]
* ATP1B3 (110128494): (RefSeq) sodium\/potassium-transporting ATPase subunit beta-3 isoform X1 [K01540]
* PRKCA (110126191): classical protein kinase C alpha type [K02677; EC 2.7.11.13]
* TSHR (110132025): thyrotropin receptor [K04249]
* PRKACB (110135917): protein kinase A [K04345; EC 2.7.11.11]
* PRKACA (110152813): protein kinase A [K04345; EC 2.7.11.11]
* ATF4 (110130094): cyclic AMP-dependent transcription factor ATF-4 [K04374]
* ATF2 (110134495): cyclic AMP-dependent transcription factor ATF-2 [K04450]
* GNAS (110145034): guanine nucleotide-binding protein G(s) subunit alpha [K04632]
* 110145035: guanine nucleotide-binding protein G(s) subunit alpha [K04632]
* 110145442: guanine nucleotide-binding protein G(q) subunit alpha [K04634]
* ITPR1 (110151444): inositol 1,4,5-triphosphate receptor type 1 [K04958]
* ITPR2 (110138844): inositol 1,4,5-triphosphate receptor type 2 [K04959]
* ITPR3 (110130147): inositol 1,4,5-triphosphate receptor type 3 [K04960]
* TSHB (110124968): thyrotropin subunit beta [K05251]
* PLCB2 (110124038): phosphatidylinositol phospholipase C, beta [K05858; EC 3.1.4.11]
* PLCB1 (110140950): phosphatidylinositol phospholipase C, beta [K05858; EC 3.1.4.11]
* PLCB3 (110143609): phosphatidylinositol phospholipase C, beta [K05858; EC 3.1.4.11]
* PLCB4 (110145719): phosphatidylinositol phospholipase C, beta [K05858; EC 3.1.4.11]
* CREB1 (110150808): cyclic AMP-responsive element-binding protein 1 [K05870]
* LRP2 (110129422): low density lipoprotein-related protein 2 [K06233]
* ADCY1 (110151950): adenylate cyclase 1 [K08041; EC 4.6.1.1]
* ADCY2 (110132453): adenylate cyclase 2 [K08042; EC 4.6.1.1]
* ADCY3 (110122844): adenylate cyclase 3 [K08043; EC 4.6.1.1]
* ADCY4 (110129558): adenylate cyclase 4 [K08044; EC 4.6.1.1]
* ADCY5 (110142129): adenylate cyclase 5 [K08045; EC 4.6.1.1]
* ADCY6 (110133181): adenylate cyclase 6 [K08046; EC 4.6.1.1]
* ADCY7 (110150599): adenylate cyclase 7 [K08047; EC 4.6.1.1]
* ADCY8 (110125904): adenylate cyclase 8 [K08048; EC 4.6.1.1]
* ADCY9 (110151852): adenylate cyclase 9 [K08049; EC 4.6.1.1]
* CANX (110144004): calnexin [K08054]
* CGA (110128372): glycoprotein hormones alpha chain [K08522]
* CREB5 (110136668): cyclic AMP-responsive element-binding protein 5 [K09047]
* CREB3L1 (110122636): cyclic AMP-responsive element-binding protein 3 [K09048]
* CREB3 (110129214): cyclic AMP-responsive element-binding protein 3 [K09048]
* CREB3L4 (110135673): cyclic AMP-responsive element-binding protein 3 [K09048]
* CREB3L3 (110138342): cyclic AMP-responsive element-binding protein 3 [K09048]
* CREB3L2 (110148716): cyclic AMP-responsive element-binding protein 3 [K09048]
* ATF6B (110147757): cyclic AMP-dependent transcription factor ATF-6 beta [K09049]
* PAX8 (110132567): paired box protein 8 [K09293]
* NKX2-1 (110152783): homeobox protein Nkx-2.1 [K09342]
* FOXE1 (110135757): forkhead box protein E [K09398]
* FOXE3 (139035073): forkhead box protein E [K09398]
* HSP90B1 (110145302): heat shock protein 90kDa beta [K09487]
* HSPA5 (110125362): endoplasmic reticulum chaperone BiP [K09490; EC 5.6.1.10]
* PDIA4 (110138579): protein disulfide-isomerase A4 [K09582; EC 5.3.4.1]
* ASGR1 (110150181): asialoglycoprotein receptor 1 [K10063]
* TG (110148664): thyroglobulin [K10809]
* DUOX2 (110150069): dual oxidase [K13411; EC 1.6.3.1, 1.11.1.-]
* DUOX1 (110150071): dual oxidase [K13411; EC 1.6.3.1, 1.11.1.-]
* SLC26A4 (110130613): solute carrier family 26 (sodium-independent chloride/iodide transporter), member 4 [K14702]
* IYD (110133961): iodotyrosine deiodinase [K17231; EC 1.21.1.1]
* DUOXA2 (110150068): dual oxidase maturation factor 2 [K17232]
* PRKCB (110128474): classical protein kinase C beta type [K19662; EC 2.7.11.13]
* PRKCG (110145265): classical protein kinase C gamma type [K19663; EC 2.7.11.13]
* TTR (110142700): transthyretin [K20731]
* SERPINA7 (110124585): thyroxine-binding globulin [K20734]
